Pathway: Phenylalanine metabolism - Parabacteroides absconsus
KEGG pathway pabc00360
Organism: Parabacteroides absconsus (Prokaryotes > Bacteria > Bacteroidota > Parabacteroides)
Genes are placed on KEGG's reference pathway by orthology. The organism may not use every step.
Only part of this genome's gene assignments is listed here.
Class: Metabolism > Amino acid metabolism

[Reactions]
  Phenylacetyl-CoA => Phenylacetic acid. Phenylacetyl-CoA + H2O <=> Phenylacetic acid + CoA (R09840, EC 3.1.2.-). Catalysed by acyl-CoA thioesterase: NEE14_010945.
  Phenylpyruvate <=> L-Phenylalanine. L-Phenylalanine + 2-Oxoglutarate <=> Phenylpyruvate + L-Glutamate (R00694, EC 2.6.1.1, 2.6.1.9). Catalysed by aspartate aminotransferase: NEE14_013825, NEE14_015675; histidinol-phosphate aminotransferase: hisC (NEE14_003230).
